Oxidoreductases: acting on other nitrogenous compounds as donors (EC 1.7) in the metabolic network rhea_BRADU of Bradyrhizobium diazoefficiens (strain JCM 10833 / BCRC 13528 / IAM 13628 / NBRC 14792 / USDA 110)

- nitrous-oxide reductase: 2 Fe(II)-[cytochrome c] + nitrous oxide <=> 2 Fe(III)-[cytochrome c] + N2 + H2O [generic compartment 1]. Genes: nosZ. EC 1.7.2.4
- preQ1 synthase: 7-aminomethyl-7-carbaguanine + 2 NADP(+) <=> 2 NADPH + 3 H(+) + 7-cyano-7-carbaguanine [generic compartment 1]. Genes: blr4796. EC 1.7.1.13
- FMN-dependent NADH-azoreductase: 2-(4-dimethylaminophenyl)diazenylbenzoate + 2 NADH + 2 H(+) <=> 2 NAD(+) + anthranilate + N,N-dimethyl-1,4-phenylenediamine [generic compartment 1]. Genes: AAV28_RS13360 or AAV28_RS22320. EC 1.7.1.17
